Sulfur metabolism - Colius striatus (speckled mousebird)
KEGG pathway csti00920
Organism: Colius striatus (speckled mousebird) (Eukaryotes > Animals > Birds > other Telluraves)
The steps and any description are KEGG's general ones. This genome's genes are matched to them by orthology.
Class: Metabolism > Energy metabolism

## Reactions
  Sulfate <=> Adenylyl sulfate. ATP + Sulfate <=> Diphosphate + Adenylyl sulfate (R00529, EC 2.7.7.4). Catalysed by 3'-phosphoadenosine 5'-phosphosulfate synthase: PAPSS2 (104552967), PAPSS1 (104560683).
  Adenylyl sulfate => 3'-Phosphoadenylyl sulfate. ATP + Adenylyl sulfate <=> ADP + 3'-Phosphoadenylyl sulfate (R00509, EC 2.7.1.25). Catalysed by 3'-phosphoadenosine 5'-phosphosulfate synthase: PAPSS2, PAPSS1.
  3'-Phosphoadenylyl sulfate => Adenylyl sulfate. 3'-Phosphoadenylyl sulfate + H2O <=> Adenylyl sulfate + Orthophosphate (R00508, EC 3.1.3.7). Catalysed by 3'(2'), 5'-bisphosphate nucleotidase: BPNT1 (104560098); Golgi-resident PAP phosphatase: BPNT2 (104551146).
  Hydrogen sulfide => S-Sulfanylglutathione. Hydrogen sulfide + Glutathione + Quinone <=> S-Sulfanylglutathione + Hydroquinone (R11929, EC 1.8.5.8). Catalysed by eukaryotic sulfide quinone oxidoreductase: SQOR (104549507).
  Methanethiol => Hydrogen sulfide. Methanethiol + Oxygen + H2O <=> Hydrogen sulfide + Formaldehyde + Hydrogen peroxide (R01851, EC 1.8.3.4). Catalysed by methanethiol oxidase: 104556276, 104563972.
  Thiosulfate => Sulfite. Thiosulfate + Cyanide ion <=> Sulfite + Thiocyanate (R01931, EC 2.8.1.1). Catalysed by thiosulfate/3-mercaptopyruvate sulfurtransferase: MPST (104557107), TST (104560063).
